Organism: Pseudactinotalea HY158, genome GCF_009660225.1 (Actinomycetota); 17 of 23 orthologous groups of one pathway present.

- AroG2, 3-deoxy-D-arabino-heptulosonate 7-phosphate (DAHP) synthase (COG3200; EC 2.5.1.54): GCE65_RS06895 (WP_153877862.1, 450 aa)
- AroB, 3-dehydroquinate synthetase (COG0337; EC 4.2.3.4): GCE65_RS07420 (WP_153877934.1, 365 aa)
- AroQ, 3-dehydroquinate dehydratase (COG0757; EC 4.2.1.10): GCE65_RS07425 (WP_153877935.1, 162 aa)
- AroE, Shikimate 5-dehydrogenase (COG0169; EC 1.1.1.25): GCE65_RS07400 (WP_153877931.1, 291 aa)
- AroK, Shikimate kinase (COG0703; EC 2.7.1.71): GCE65_RS07415 (WP_228760163.1, 173 aa)
- AroA, 5-enolpyruvylshikimate-3-phosphate synthase (COG0128; EC 2.5.1.19): GCE65_RS03965 (WP_153877455.1, 1050 aa), GCE65_RS04660 (WP_153877547.1, 445 aa)
- AroC, Chorismate synthase (COG0082; EC 4.2.3.5): GCE65_RS07410 (WP_153877932.1, 405 aa)
- PheA, Chorismate mutase (COG1605; EC 5.4.99.5): GCE65_RS10995 (WP_153878422.1, 110 aa)
- PheA2, Prephenate dehydratase (COG0077; EC 4.2.1.51): GCE65_RS01130 (WP_152817842.1, 312 aa)
- TyrA, Prephenate dehydrogenase (COG0287; EC 1.3.1.12): GCE65_RS06760 (WP_153877848.1, 371 aa)
- TrpE, Anthranilate/para-aminobenzoate synthases component I (COG0147): GCE65_RS06390 (WP_153877796.1, 510 aa), GCE65_RS07180 (WP_194928860.1, 393 aa)
- PabA, Anthranilate/para-aminobenzoate synthase component II (glutamine amidotransferase) (COG0512): GCE65_RS00280 (WP_153876972.1, 209 aa)
- TrpD, Anthranilate phosphoribosyltransferase glycosyltransferase domain (COG0547; EC 2.4.2.18): GCE65_RS06855 (WP_152818221.1, 357 aa)
- TrpF, Phosphoribosylanthranilate isomerase (COG0135; EC 5.3.1.24): GCE65_RS12140 (WP_153878582.1, 204 aa)
- TrpC, Indole-3-glycerol phosphate synthase (COG0134; EC 4.1.1.48): GCE65_RS06415 (WP_153877801.1, 270 aa)
- TrpA, Tryptophan synthase alpha chain (COG0159; EC 4.2.1.20): GCE65_RS06425 (WP_153877803.1, 266 aa)
- TrpB, Tryptophan synthase beta chain (COG0133; EC 4.2.1.20): GCE65_RS00220 (WP_153876964.1, 399 aa), GCE65_RS06420 (WP_153877802.1, 409 aa)
Not found in this genome: AroGA (COG2876), AroG1 (COG0722), AroD (COG0710), AroK2 (COG1685), AroH (COG4401), TrpB2 (COG1350)

Pathway or system: Aromatic amino acid biosynthesis.
